Organism: Minwuia IMCC3009, genome GCF_029909415.1 (Alphaproteobacteria); 9 of 12 orthologous groups of one pathway present.

- AtpA, FoF1-type ATP synthase, alpha subunit (COG0056; EC 7.1.2.2): QGV55_RS19545 (WP_281018958.1, 510 aa)
  ATP + H2O + 4 H(+)(in) = ADP + phosphate + 5 H(+)(out)
- AtpD, FoF1-type ATP synthase, beta subunit (COG0055; EC 7.1.2.2): QGV55_RS19555 (WP_281018956.1, 474 aa)
  ATP + H2O + 4 H(+)(in) = ADP + phosphate + 5 H(+)(out)
- AtpG, FoF1-type ATP synthase, gamma subunit (COG0224; EC 7.1.2.2): QGV55_RS19550 (WP_281018957.1, 293 aa)
  ATP + H2O + 4 H(+)(in) = ADP + phosphate + 5 H(+)(out)
- AtpH, FoF1-type ATP synthase, delta subunit (COG0712; EC 7.1.2.2): QGV55_RS19540 (WP_281018959.1, 186 aa)
  ATP + H2O + 4 H(+)(in) = ADP + phosphate + 5 H(+)(out)
- AtpC, FoF1-type ATP synthase, epsilon subunit (COG0355; EC 7.1.2.2): QGV55_RS19560 (WP_281018955.1, 140 aa)
  ATP + H2O + 4 H(+)(in) = ADP + phosphate + 5 H(+)(out)
- AtpB, FoF1-type ATP synthase, membrane subunit a (COG0356; EC 7.1.2.2): QGV55_RS01455 (WP_281018654.1, 246 aa)
  ATP + H2O + 4 H(+)(in) = ADP + phosphate + 5 H(+)(out)
- AtpF, FoF1-type ATP synthase, membrane subunit b or b' (COG0711; EC 7.1.2.2): QGV55_RS01465 (WP_281018652.1, 161 aa), QGV55_RS01470 (WP_281018651.1, 179 aa)
  ATP + H2O + 4 H(+)(in) = ADP + phosphate + 5 H(+)(out)
- AtpE, FoF1-type ATP synthase, membrane subunit c/Archaeal/vacuolar-type H+-ATPase, subunit K (COG0636; EC 7.1.2.2): QGV55_RS01460 (WP_281018653.1, 75 aa)
  ATP + H2O + 4 H(+)(in) = ADP + phosphate + 5 H(+)(out)
- AtpZ, FoF1-type ATP synthase AtpZ/Atp1/AtpQ subunit, putative Ca2+/Mg2+ transporter (COG5336; EC 7.1.2.2): QGV55_RS01450 (WP_281018655.1, 115 aa)
  ATP + H2O + 4 H(+)(in) = ADP + phosphate + 5 H(+)(out)
Not found in this genome: AtpI (COG3312), Atp1 (COG5756), AtpR (COG5757)

Pathway or system: FoF1-type ATP synthase.
